Chloroalkane and chloroalkene degradation - Nocardioides lacus
KEGG pathway nlb00625
Organism: Nocardioides lacus (Prokaryotes > Bacteria > Actinomycetota > Nocardioides)
Projected from a reference pathway through KEGG orthologs, so not all of it need apply to this organism.
Only part of this genome's gene assignments is listed here.
Class: Metabolism > Xenobiotics biodegradation and metabolism

Reactions:
* trans-3-Chloro-2-propene-1-ol => trans-3-Chloroallyl aldehyde. trans-3-Chloro-2-propene-1-ol + NAD+ <=> trans-3-Chloroallyl aldehyde + NADH + H+ (R05233, EC 1.1.1.1). Catalysed by alcohol dehydrogenase, propanol-preferring: P5P86_01780.
* cis-3-Chloro-2-propene-1-ol => cis-3-Chloroallyl aldehyde. cis-3-Chloro-2-propene-1-ol + NAD+ <=> cis-3-Chloroallyl aldehyde + NADH + H+ (R05234, EC 1.1.1.1). Catalysed by alcohol dehydrogenase, propanol-preferring: P5P86_01780.
